One subsystem of KBase model GCF_000246985.2, a genome-scale metabolic model of Thermococcus litoralis DSM 5473: 3 reactions and 2 genes.
The model file names no subsystems; reactions are grouped by the subsystem or pathway that their identifiers have in BiGG, VMH, KEGG or MetaCyc, so a group may be only a fragment of its pathway.

- ATP + L-Tyrosine + L-Cysteine + 1-deoxy-D-xylulose5-phosphate -> H2O + CO2 + PPi + AMP + L-Alanine + 2 H+ + 4-Methyl-5--2-phosphoethyl-thiazole + 4-Hydroxy-benzylalcohol in the cytosol. thiazole phosphate synthesis, encoded by OCC_RS03815 and OCC_RS10060.
- 3 Fumarate + ProtoporphyrinogenIX -> 3 Succinate + Protoporphyrin in the cytosol. protoporphyrinogen oxidase (anaerobic) (EC 1.3.3.4), no gene assigned.
- S-Adenosyl-L-methionine + 2-Demethylmenaquinone 8 -> S-Adenosyl-homocysteine + H+ + Menaquinone 8 in the cytosol. S-adenosylmethione:2-demethylmenaquinone methyltransferase, no gene assigned.

Subsystem: Cofactor and Prosthetic Group Biosynthesis